EMBL GEMs Eubacterium aggregans SR12: Exchange and demand reactions
Organism: Eubacterium aggregans SR12
143 reactions.

Boundary reactions, extracellular space, both ways: D-Glucose; H2O; H+; 2-Phosphoglycolate; L-Leucine; 3'-cmp; 3 Hydroxyphenylacetic acid; 3-Methylbutanoic acid; L-Alanine; Chloride; L-Arabinose; 4-Aminobutanoate; Acetoacetate; Acetaldehyde; N-Acetyl-D-glucosamine; Choline; N-Acetylneuraminate; Phosphate; Riboflavin; Ammonium; Adenine; L-Malate; D-Alanyl-D-alanine; L-Asparagine; D-Alanine; L-Glutamine; Glycine; L-Threonine; L-Arginine; Allantoin; Cys-Gly; Maltose; Maltotriose; D Arabinose; Fe3+; L-Lysine; Ornithine; Potassium; L-Proline; Beta-Alanine; R R 2 3 Butanediol; Butyrate (n-C4:0); Benzoate; Calcium; 1,5-Diaminopentane; Cellulose (n=6 repeating units); Citrate; Magnesium; Mn2+; Co2+; Zinc; Succinate; Formate; CO2; Carbon monoxide; Cu2+; Cyanate; O2; L-Glutamate; D-Lactate; D-Serine; D-Galacturonate; Ethanolamine; Ethanol; Fe2+; Enterochelin; Fe-enterobactin; D-Fructose; L-Fucose; D-Glucose 1-phosphate; Galactitol; D-Glucosamine; D-Gluconate; D-Glucarate; D-Glucuronate; Beta-1,3/1,4-glucan (Barley, n=6, Glc beta1->3,4 Glc); Beta-1,3/1,4-glucan (Barley, n=4, Glc beta1->3,4 Glc); D-Glutamate; D-Glyceraldehyde; Glycine betaine; Glycerol; Guanine; Hydrogen sulfide; Protoheme; L-Histidine; 4-Hydroxyphenylacetate; Hypoxanthine; Taurine; L-Isoleucine; L-alanine-L-glutamate; L-Lactate; Laminaribiose; D-Mannose 1-phosphate; Two linked disacharide pentapeptide murein units (uncrosslinked, middle of chain); Two disacharide linked murein units, pentapeptide crosslinked tetrapeptide (A2pm->D-ala) (middle of chain); Two disacharide linked murein units, pentapeptide corsslinked tripeptide (A2pm->A2pm) (middle of chain); Three linked disacharide pentapeptide murein units (uncrosslinked, middle of chain); Three disacharide linked murein units (pentapeptide crosslinked tetrapeptide (A2pm->D-ala) tetrapeptide corsslinked tetrapeptide (A2pm->D-ala)) (middle of chain); Two disacharide linked murein units, tetrapeptide corsslinked tetrapeptide (A2pm->D-ala) (middle of chain); Three disacharide linked murein units (tetrapeptide crosslinked tetrapeptide (A2pm->D-ala) & tetrapeptide corsslinked tetrapeptide (A2pm->D-ala)) (middle of chain); Two linked disacharide pentapeptide and tetrapeptide murein units (uncrosslinked, middle of chain); Two linked disacharide tetrapeptide murein units (uncrosslinked, middle of chain); Two linked disacharide tetrapeptide and tripeptide murein units (uncrosslinked, middle of chain); Two linked disacharide pentapeptide and tripeptide murein units (uncrosslinked, middle of chain); L-Methionine; Molybdate; Undecaprenyl-diphospho-N-acetylmuramoyl-(N-acetylglucosamine)-L-ala-D-glu-meso-2,6-diaminopimeloyl-D-ala-D-ala; Undecaprenyl diphosphate; Nitrous oxide; Nicotinate; Nitrite; Nitrate; Nitric oxide; Undecaprenyl diphosphate galactose-rhamnose-mannose-abequose-acetyl; Phenylacetic acid; (R)-Pantothenate; Propionate (n-C3:0); D-O-Phosphoserine; Putrescine; Sulfate; Urate; L-Valine; Raffinose; Spermidine; Urea; D-Sorbitol; Sulfur; Sucrose; Thymine; Trehalose; Undecaprenyl phosphate; Xanthine; Xanthosine; Xylotriose; Xylobiose; L-Xylulose.

Boundary reactions, cytosol, leaves the system: P-Cresol; 4-Hydroxy-benzyl alcohol; 5'-deoxyribose; Bis-molybdopterin guanine dinucleotide; Lipoate (protein bound); Oxamate; Siroheme.